Organism: Bacillus salacetis. Proteins placed by automatic annotation (unreviewed entries).

Sub-pathway: ppGpp from GTP
Step 1 of 2: GTP diphosphokinase (EC 2.7.6.5). Genes: D3H55_03540 (A0A3A1R5J6)
  GTP + ATP = guanosine 3'-diphosphate 5'-triphosphate + AMP [RHEA:22088]

Not placed at a step:
Other members. Genes: D3H55_23220 (A0A3A1QLI0), D3H55_08950 (A0A3A1R297)

Pathway: ppGpp biosynthesis (purine metabolism) in Bacillus salacetis.
